Organism: Thauera chlorobenzoica. Proteins placed by automatic annotation (unreviewed entries).

Sub-pathway: phosphatidylglycerol from CDP-diacylglycerol
Step 2 of 2: phosphatidylglycerophosphatase (EC 3.1.3.27). Genes: Tchl_1536 (A0A1H5WKM2)
  a 1,2-diacyl-sn-glycero-3-phospho-(1'-sn-glycero-3'-phosphate) + H2O = a 1,2-diacyl-sn-glycero-3-phospho-(1'-sn-glycerol) + phosphate [RHEA:33751]

Pathway: phosphatidylglycerol biosynthesis (phospholipid metabolism) in Thauera chlorobenzoica.
